alpha-Linolenic acid metabolism - Halapricum salinum
KEGG pathway hsn00592
Organism: Halapricum salinum (Prokaryotes > Archaea > Methanobacteriota > Halapricum)
Derived from the reference map by orthology, which does not show that the pathway is active here.
Class: Metabolism > Lipid metabolism

[Reactions]
3-Oxo-OPC8-CoA => OPC6-CoA. OPC6-CoA + Acetyl-CoA <=> CoA + 3-Oxo-OPC8-CoA (R07891, EC 2.3.1.16). Catalysed by acetyl-CoA acyltransferase: DV733_00585, DV733_07575.
3-Oxo-OPC6-CoA => OPC4-CoA. OPC4-CoA + Acetyl-CoA <=> CoA + 3-Oxo-OPC6-CoA (R07895, EC 2.3.1.16). Catalysed by acetyl-CoA acyltransferase: DV733_00585, DV733_07575.
3-Oxo-OPC4-CoA => (+)-7-Isojasmonic acid CoA. (+)-7-Isojasmonic acid CoA + Acetyl-CoA <=> CoA + 3-Oxo-OPC4-CoA (R07899, EC 2.3.1.16). Catalysed by acetyl-CoA acyltransferase: DV733_00585, DV733_07575.
